Cyanoamino acid metabolism - Helcobacillus massiliensis
KEGG pathway hmm00460
Organism: Helcobacillus massiliensis (Prokaryotes > Bacteria > Actinomycetota > Helcobacillus)
The steps and any description are KEGG's general ones. This genome's genes are matched to them by orthology.
Only part of this genome's gene assignments is listed here.
Class: Metabolism > Metabolism of other amino acids

## Reactions
  Formamide => Ammonia. Formamide + H2O <=> Formate + Ammonia (R00524, EC 3.5.1.49). Catalysed by formamidase: R3I40_07365.
  L-Asparagine => L-Aspartate. L-Asparagine + H2O <=> L-Aspartate + Ammonia (R00485, EC 3.5.1.1). Catalysed by L-asparaginase: R3I40_09535.
  Glycine <=> L-Serine. 5,10-Methylenetetrahydrofolate + Glycine + H2O <=> Tetrahydrofolate + L-Serine (R00945, EC 2.1.2.1). Catalysed by glycine hydroxymethyltransferase: glyA (R3I40_02285).
